Chromatin organisation > DNA methylation > RNA-directed DNA methylation (RdDM) pathway > regulatory protein (IDN/IDP)
Avicennia marina, MapMan bin assignment (PLAZA 5.0)

Identifier: 12.5.1.4
Parent bin: Chromatin organisation > DNA methylation > RNA-directed DNA methylation (RdDM) pathway

Genes assigned to this bin (4):
MSTRG.17830, MSTRG.22790, MSTRG.26039, MSTRG.283
